L-cysteine biosynthesis in Strongyloides ratti

Class: Amino-acid biosynthesis. Proteins placed by automatic annotation (unreviewed entries).

Other members. Genes: SRAE_1000016400 (A0A090MU00)
